LPS core biosynthesis in Basilea psittacipulmonis DSM 24701

Class: Bacterial outer membrane biogenesis. Proteins placed by automatic annotation (unreviewed entries).

Member: lipid IVA 3-deoxy-D-manno-octulosonic acid transferase (EC 2.4.99.12). Genes: IX83_00465 (A0A077DFQ0)
  lipid IVA (E. coli) + CMP-3-deoxy-beta-D-manno-octulosonate = alpha-Kdo-(2->6)-lipid IVA (E. coli) + CMP + H(+) [RHEA:28066]
Member: 3-deoxy-D-manno-octulosonic acid kinase (EC 2.7.1.166). Genes: kdkA (IX83_02325, A0A077DDU9)
  an alpha-Kdo-(2->6)-lipid IVA + ATP = a 4-O-phospho-alpha-Kdo-(2->6)-lipid IVA + ADP + H(+) [RHEA:74271]
